# Proteasome - Desulfurococcus amylolyticus 1221n
KEGG pathway dka03050
Organism: Desulfurococcus amylolyticus 1221n (Prokaryotes > Archaea > Thermoproteota > Desulfurococcus)
Projected from a reference pathway through KEGG orthologs, so not all of it need apply to this organism.
Class: Genetic Information Processing > Folding, sorting and degradation

The proteasome is a protein-destroying apparatus involved in many essential cellular functions, such as regulation of cell cycle, cell differentiation, signal transduction pathways, antigen processing for appropriate immune responses, stress signaling, inflammatory responses, and apoptosis. It is capable of degrading a variety of cellular proteins in a rapid and timely fashion and most substrate proteins are modified by ubiquitin before their degradation by the proteasome. The proteasome is a large protein complex consisting of a proteolytic core called the 20S particle and ancillary factors that regulate its activity in various ways. The most common form is the 26S proteasome containing one 20S core particle and two 19S regulatory particles that enable the proteasome to degrade ubiquitinated proteins by an ATP-dependent mechanism. Another form is the immunoproteasome containing two 11S regulatory particles, PA28 alpha and PA28 beta, which are induced by interferon gamma under the conditions of intensified immune response. Other regulatory particles include PA28 gamma and PA200. Although PA28 gamma also belongs to a family of activators of the 20S proteasome, it is localized within the nucleus and forms a homoheptamer. PA28 gamma has been implicated in the regulation of cell cycle progression and apoptosis. PA200 has been identified as a large nuclear protein that stimulates proteasomal hydrolysis of peptides.

Genes:
* DKAM_1268: proteasome-activating nucleotidase [K03420]
* DKAM_1327: proteasome subunit alpha [K03432; EC 3.4.25.1]
* DKAM_1278: Proteasome subunit [K03433; EC 3.4.25.1]
* DKAM_1288: Proteasome subunit [K03433; EC 3.4.25.1]
